A KEGG organism pathway
Organism: Vulpes vulpes (red fox) (Eukaryotes > Animals > Mammals > Carnivora)
Projected from a reference pathway through KEGG orthologs, so not all of it need apply to this organism.

[Interactions and regulation (reference wiring, genes placed by orthology)]
HRAS activates BRAF/RAF1/ARAF.
BRAF/RAF1/ARAF activates MAP2K2 by phosphorylation.
MAP2K2 activates MAPK1/MAPK3 by phosphorylation.
MAPK1/MAPK3 activates RPS6KA5 by phosphorylation.
FGFR3 acts indirectly on HRAS/KRAS/NRAS.
HRAS/KRAS/NRAS activates BRAF/RAF1/ARAF.
RASSF1 has lost its interaction with HRAS/KRAS/NRAS.
DAPK1/DAPK2/DAPK3 has lost its interaction with MAPK1/MAPK3.
CDKN2A has lost its interaction with MDM2.
MDM2 inhibits TP53.
CDKN1A has lost its interaction with the complex of CDK4 + CCND1.
The complex of CDK4 + CCND1 phosphorylates RB1.
CDKN2A has lost its interaction with the complex of CDK4 + CCND1.
E2F1/E2F2/E2F3 dissociates from RB1.
EGF activates ERBB2 and EGFR.

[Genes]
MMP1 (112925907): LOW QUALITY PROTEIN: interstitial collagenase-like [K01388; EC 3.4.24.7]
MMP2 (112929621): 72 kDa type IV collagenase [K01398; EC 3.4.24.24]
MMP9 (112931929): matrix metalloproteinase-9 [K01403; EC 3.4.24.35]
CDK4 (112922331): cyclin-dependent kinase 4 [K02089; EC 2.7.11.22]
HRAS (112914428): GTPase HRas isoform X1 [K02833]
EGF (112934223): pro-epidermal growth factor isoform X1 [K04357]
EGFR (112925820): epidermal growth factor receptor [K04361; EC 2.7.10.1]
BRAF (112907060): serine/threonine-protein kinase B-raf isoform X1 [K04365; EC 2.7.11.1]
RAF1 (112933694): RAF proto-oncogene serine/threonine-protein kinase isoform X1 [K04366; EC 2.7.11.1]
MAP2K2 (112935545): dual specificity mitogen-activated protein kinase kinase 2 [K04369; EC 2.7.12.2]
MAPK1 (112907501): mitogen-activated protein kinase 1 [K04371; EC 2.7.11.24]
MAPK3 (112929340): mitogen-activated protein kinase 3 [K04371; EC 2.7.11.24]
MYC (112915979): myc proto-oncogene protein [K04377]
RPS6KA5 (112907322): ribosomal protein S6 kinase alpha-5 isoform X1 [K04445; EC 2.7.11.1]
TP53 (112924853): cellular tumor antigen p53 [K04451]
CCND1 (112924157): G1/S-specific cyclin-D1 [K04503]
ERBB2 (112917778): receptor tyrosine-protein kinase erbB-2 isoform X1 [K05083; EC 2.7.10.1]
FGFR3 (112922612): fibroblast growth factor receptor 3 [K05094; EC 2.7.10.1]
VEGFA (112914029): vascular endothelial growth factor A [K05448]
112924654: cadherin-1-like [K05689]
CDH1 (112929524): cadherin-1 [K05689]
SRC (112928171): proto-oncogene tyrosine-protein kinase Src isoform X1 [K05704; EC 2.7.10.2]
RB1 (112933932): retinoblastoma-associated protein [K06618]
E2F3 (112920427): transcription factor E2F3 [K06620]
CDKN2A (112911644): cyclin-dependent kinase inhibitor 2A isoform X1 [K06621]
CDKN1A (112913942): cyclin-dependent kinase inhibitor 1 [K06625]
MDM2 (112922285): E3 ubiquitin-protein ligase Mdm2 [K06643; EC 2.3.2.27]
KRAS (112917213): GTPase KRas isoform X1 [K07827]
NRAS (112916766): GTPase NRas [K07828]
HBEGF (112907933): heparin-binding EGF-like growth factor [K08523]
DAPK1 (112908665): death-associated protein kinase 1 [K08803; EC 2.7.11.1]
DAPK2 (112924202): death-associated protein kinase 2 [K08803; EC 2.7.11.1]
DAPK3 (112935560): death-associated protein kinase 3 [K08803; EC 2.7.11.1]
ARAF (112907269): serine/threonine-protein kinase A-Raf isoform X1 [K08845; EC 2.7.11.1]
E2F2 (112930133): transcription factor E2F2 [K09389]
RASSF1 (112911060): Ras association domain-containing protein 1 [K09850]
CXCL8 (112909246): interleukin-8 [K10030]
THBS1 (112919933): thrombospondin-1 [K16857]
E2F1 (112928157): transcription factor E2F1 [K17454]
UPK3A (112934042): uroplakin-3a [K19520]

This pathway is Bladder cancer - Vulpes vulpes (red fox).
KEGG pathway vvp05219
Class: Human Diseases > Cancer: specific types
